Pathway: O-Antigen nucleotide sugar biosynthesis - Sporosarcina psychrophila
KEGG pathway spsy00541
Organism: Sporosarcina psychrophila (Prokaryotes > Bacteria > Bacilli > Sporosarcina)
Projected from a reference pathway through KEGG orthologs, so not all of it need apply to this organism.
Class: Metabolism > Glycan biosynthesis and metabolism

[UDP-ManNAcA biosynthesis, UDP-GlcNAc => UDP-ManNAcA (module M01014, complete in this genome)]
(1) UDP-N-acetyl-alpha-D-glucosamine <=> UDP-N-acetyl-D-mannosamine (R00420, EC 5.1.3.14). Catalysed by UDP-N-acetylglucosamine 2-epimerase (non-hydrolysing): AZE41_19480.
(2) UDP-N-acetyl-D-mannosamine => UDP-N-acetyl-D-mannosaminouronate. UDP-N-acetyl-D-mannosamine + 2 NAD+ + H2O <=> UDP-N-acetyl-D-mannosaminouronate + 2 NADH + 2 H+ (R03317, EC 1.1.1.336). Catalysed by UDP-N-acetyl-D-mannosaminuronic acid dehydrogenase: AZE41_19255.

[Further reactions]
  UDP-N-acetyl-alpha-D-glucosamine => UDP-2-acetamido-2,6-dideoxy-beta-L-arabino-hexos-4-ulose. UDP-N-acetyl-alpha-D-glucosamine <=> UDP-2-acetamido-2,6-dideoxy-beta-L-arabino-hexos-4-ulose + H2O (R09697, EC 4.2.1.115). Catalysed by UDP-N-acetylglucosamine 4,6-dehydratase: AZE41_00990.
  UDP-N-acetyl-alpha-D-glucosamine => UDP-2-acetamido-4-dehydro-2,6-dideoxyglucose. UDP-N-acetyl-alpha-D-glucosamine <=> UDP-2-acetamido-4-dehydro-2,6-dideoxyglucose + H2O (R10266, EC 4.2.1.135). Catalysed by UDP-N-acetylglucosamine 4,6-dehydratase: AZE41_19210.
  D-glycero-beta-D-manno-Heptose 1,7-bisphosphate => D-glycero-beta-D-manno-Heptose 1-phosphate. D-glycero-beta-D-manno-Heptose 1,7-bisphosphate + H2O <=> D-glycero-beta-D-manno-Heptose 1-phosphate + Orthophosphate (R05647, EC 3.1.3.82). Catalysed by D-glycero-D-manno-heptose 1,7-bisphosphate phosphatase: AZE41_11260.
  dTDP-4-dehydro-beta-L-rhamnose => dTDP-L-rhamnose. dTDP-L-rhamnose + NADP+ <=> dTDP-4-dehydro-beta-L-rhamnose + NADPH + H+ (R02777, EC 1.1.1.133). Catalysed by dTDP-4-dehydrorhamnose reductase: AZE41_00985.
  D-glycero-alpha-D-manno-Heptose 1,7-bisphosphate => D-glycero-alpha-D-manno-Heptose 1-phosphate. D-glycero-alpha-D-manno-Heptose 1,7-bisphosphate + H2O <=> D-glycero-alpha-D-manno-Heptose 1-phosphate + Orthophosphate (R09771, EC 3.1.3.83). Catalysed by D-glycero-D-manno-heptose 1,7-bisphosphate phosphatase: AZE41_11260.
  N-Acetylneuraminate => N-Acetyl-D-mannosamine. N-Acetylneuraminate <=> N-Acetyl-D-mannosamine + Pyruvate (R01811, EC 4.1.3.3). Catalysed by N-acetylneuraminate lyase: AZE41_13795.
  D-Glucose 1-phosphate <=> UDP-glucose. UTP + D-Glucose 1-phosphate <=> Diphosphate + UDP-glucose (R00289, EC 2.7.7.9). Catalysed by UTP--glucose-1-phosphate uridylyltransferase: AZE41_19205.
  N-Acetyl-alpha-D-glucosamine 1-phosphate => UDP-N-acetyl-alpha-D-glucosamine. UTP + N-Acetyl-alpha-D-glucosamine 1-phosphate <=> Diphosphate + UDP-N-acetyl-alpha-D-glucosamine (R00416, EC 2.7.7.23). Catalysed by bifunctional UDP-N-acetylglucosamine pyrophosphorylase / glucosamine-1-phosphate N-acetyltransferase: glmU (AZE41_21740).

[Modules complete in this genome]
  UDP-ManNAcA biosynthesis, UDP-GlcNAc => UDP-ManNAcA (M01014)
